Regulon: Kalax.0669s0021 targets
Species: Kalanchoe marnieriana
Database: PlantRegMap
Method: promoter scan with the factor's binding motif, no further support

Genes with the motif in their promoter (1022):
Kalax.0001s0074, Kalax.0001s0094, Kalax.0001s0186, Kalax.0001s0251, Kalax.0002s0065, Kalax.0002s0125, Kalax.0002s0168, Kalax.0002s0199, Kalax.0002s0213, Kalax.0002s0216, Kalax.0002s0232, Kalax.0003s0070, Kalax.0003s0071, Kalax.0003s0087, Kalax.0003s0305, Kalax.0004s0019, Kalax.0004s0058, Kalax.0004s0061, Kalax.0004s0081, Kalax.0004s0157, Kalax.0004s0158, Kalax.0004s0288, Kalax.0005s0001, Kalax.0005s0009, Kalax.0005s0033,
Kalax.0005s0079, Kalax.0005s0080, Kalax.0005s0099, Kalax.0005s0100, Kalax.0005s0134, Kalax.0005s0149, Kalax.0006s0018, Kalax.0006s0033, Kalax.0006s0236, Kalax.0006s0266, Kalax.0007s0062, Kalax.0007s0170, Kalax.0007s0204, Kalax.0007s0225, Kalax.0008s0028, Kalax.0008s0146, Kalax.0008s0175, Kalax.0009s0009, Kalax.0009s0054, Kalax.0009s0104, Kalax.0009s0109, Kalax.0009s0245, Kalax.0009s0248, Kalax.0009s0251, Kalax.0010s0014,
Kalax.0010s0029, Kalax.0010s0167, Kalax.0010s0263, Kalax.0011s0052, Kalax.0011s0058, Kalax.0011s0103, Kalax.0011s0142, Kalax.0011s0144, Kalax.0011s0150, Kalax.0011s0178, Kalax.0011s0210, Kalax.0012s0038, Kalax.0012s0042, Kalax.0013s0005, Kalax.0013s0063, Kalax.0013s0260, Kalax.0014s0138, Kalax.0015s0021, Kalax.0015s0089, Kalax.0015s0120, Kalax.0015s0163, Kalax.0015s0169, Kalax.0015s0177, Kalax.0016s0041, Kalax.0016s0048,
Kalax.0016s0053, Kalax.0016s0163, Kalax.0016s0168, Kalax.0017s0021, Kalax.0017s0047, Kalax.0017s0079, Kalax.0017s0090, Kalax.0017s0093, Kalax.0017s0118, Kalax.0017s0208, Kalax.0018s0067, Kalax.0018s0127, Kalax.0018s0135, Kalax.0019s0037, Kalax.0020s0129, Kalax.0020s0175, Kalax.0020s0214, Kalax.0021s0113, Kalax.0021s0140, Kalax.0021s0143, Kalax.0022s0016, Kalax.0022s0136, Kalax.0022s0176, Kalax.0023s0017, Kalax.0023s0103,
Kalax.0023s0120, Kalax.0023s0145, Kalax.0024s0007, Kalax.0024s0021, Kalax.0024s0031, Kalax.0024s0037, Kalax.0024s0058, Kalax.0024s0125, Kalax.0025s0056, Kalax.0025s0062, Kalax.0025s0113, Kalax.0026s0010, Kalax.0027s0069, Kalax.0028s0013, Kalax.0028s0080, Kalax.0029s0052, Kalax.0029s0055, Kalax.0030s0018, Kalax.0030s0019, Kalax.0030s0032, Kalax.0030s0139, Kalax.0031s0007, Kalax.0031s0029, Kalax.0031s0037, Kalax.0031s0077,
Kalax.0031s0086, Kalax.0031s0129, Kalax.0032s0006, Kalax.0032s0068, Kalax.0033s0033, Kalax.0033s0037, Kalax.0033s0055, Kalax.0033s0140, Kalax.0033s0141, Kalax.0034s0003, Kalax.0034s0078, Kalax.0034s0082, Kalax.0034s0132, Kalax.0034s0166, Kalax.0035s0002, Kalax.0035s0019, Kalax.0035s0027, Kalax.0035s0077, Kalax.0035s0112, Kalax.0036s0033, Kalax.0036s0037, Kalax.0036s0089, Kalax.0036s0122, Kalax.0036s0155, Kalax.0037s0044,
Kalax.0037s0046, Kalax.0037s0060, Kalax.0037s0078, Kalax.0037s0087, Kalax.0037s0109, Kalax.0038s0101, Kalax.0039s0021, Kalax.0040s0037, Kalax.0041s0022, Kalax.0041s0024, Kalax.0041s0060, Kalax.0042s0100, Kalax.0043s0001, Kalax.0043s0051, Kalax.0044s0030, Kalax.0044s0046, Kalax.0044s0067, Kalax.0045s0139, Kalax.0046s0007, Kalax.0047s0020, Kalax.0048s0052, Kalax.0048s0121, Kalax.0049s0042, Kalax.0049s0062, Kalax.0049s0114,
Kalax.0049s0132, Kalax.0050s0058, Kalax.0050s0090, Kalax.0050s0119, Kalax.0051s0048, Kalax.0051s0062, Kalax.0051s0072, Kalax.0052s0014, Kalax.0052s0130, Kalax.0052s0132, Kalax.0054s0076, Kalax.0054s0110, Kalax.0054s0118, Kalax.0055s0087, Kalax.0055s0121, Kalax.0055s0124, Kalax.0056s0112, Kalax.0056s0115, Kalax.0057s0112, Kalax.0058s0059, Kalax.0060s0032, Kalax.0060s0097, Kalax.0061s0054, Kalax.0061s0132, Kalax.0062s0045,
Kalax.0062s0074, Kalax.0063s0116, Kalax.0064s0113, Kalax.0065s0020, Kalax.0065s0062, Kalax.0065s0110, Kalax.0066s0002, Kalax.0066s0086, Kalax.0066s0096, Kalax.0067s0049, Kalax.0068s0005, Kalax.0068s0057, Kalax.0070s0057, Kalax.0070s0072, Kalax.0072s0010, Kalax.0072s0047, Kalax.0073s0023, Kalax.0073s0045, Kalax.0073s0103, Kalax.0074s0032, Kalax.0074s0059, Kalax.0075s0022, Kalax.0075s0040, Kalax.0075s0060, Kalax.0077s0015,
Kalax.0077s0055, Kalax.0077s0056, Kalax.0077s0082, Kalax.0078s0037, Kalax.0078s0045, Kalax.0078s0048, Kalax.0078s0063, Kalax.0078s0088, Kalax.0079s0002, Kalax.0079s0038, Kalax.0079s0039, Kalax.0081s0013, Kalax.0081s0035, Kalax.0081s0088, Kalax.0081s0094, Kalax.0081s0114, Kalax.0083s0036, Kalax.0083s0048, Kalax.0085s0002, Kalax.0085s0010, Kalax.0085s0011, Kalax.0085s0060, Kalax.0086s0044, Kalax.0086s0053, Kalax.0086s0056,
Kalax.0086s0057, Kalax.0086s0075, Kalax.0087s0013, Kalax.0087s0030, Kalax.0087s0041, Kalax.0087s0055, Kalax.0088s0004, Kalax.0088s0012, Kalax.0088s0064, Kalax.0088s0074, Kalax.0089s0063, Kalax.0090s0028, Kalax.0090s0077, Kalax.0091s0069, Kalax.0092s0061, Kalax.0092s0074, Kalax.0093s0041, Kalax.0093s0078, Kalax.0095s0021, Kalax.0095s0091, Kalax.0096s0007, Kalax.0096s0031, Kalax.0097s0019, Kalax.0097s0028, Kalax.0097s0050,
Kalax.0097s0088, Kalax.0098s0008, Kalax.0098s0042, Kalax.0098s0062, Kalax.0099s0002, Kalax.0099s0071, Kalax.0099s0072, Kalax.0099s0074, Kalax.0099s0086, Kalax.0100s0019, Kalax.0100s0093, Kalax.0100s0094, Kalax.0100s0096, Kalax.0103s0010, Kalax.0103s0011, Kalax.0103s0025, Kalax.0104s0037, Kalax.0105s0070, Kalax.0106s0003, Kalax.0106s0060, Kalax.0107s0003, Kalax.0107s0024, Kalax.0107s0031, Kalax.0107s0084, Kalax.0108s0068,
Kalax.0108s0080, Kalax.0109s0008, Kalax.0109s0028, Kalax.0110s0086, Kalax.0111s0002, Kalax.0113s0004, Kalax.0113s0030, Kalax.0114s0110, Kalax.0115s0028, Kalax.0116s0058, Kalax.0118s0018, Kalax.0118s0057, Kalax.0119s0010, Kalax.0119s0070, Kalax.0120s0069, Kalax.0121s0010, Kalax.0122s0024, Kalax.0123s0036, Kalax.0126s0007, Kalax.0126s0040, Kalax.0127s0007, Kalax.0128s0013, Kalax.0128s0044, Kalax.0128s0048, Kalax.0128s0084,
Kalax.0129s0004, Kalax.0129s0018, Kalax.0129s0046, Kalax.0130s0043, Kalax.0130s0081, Kalax.0130s0099, Kalax.0131s0034, Kalax.0132s0049, Kalax.0133s0002, Kalax.0133s0025, Kalax.0133s0049, Kalax.0134s0034, Kalax.0135s0030, Kalax.0136s0068, Kalax.0136s0118, Kalax.0137s0012, Kalax.0137s0024, Kalax.0137s0051, Kalax.0138s0002, Kalax.0138s0060, Kalax.0138s0067, Kalax.0139s0059, Kalax.0139s0068, Kalax.0139s0070, Kalax.0139s0073,
Kalax.0140s0041, Kalax.0140s0061, Kalax.0142s0008, Kalax.0142s0066, Kalax.0142s0071, Kalax.0144s0037, Kalax.0145s0020, Kalax.0145s0029, Kalax.0146s0017, Kalax.0146s0039, Kalax.0146s0087, Kalax.0150s0007, Kalax.0150s0024, Kalax.0151s0024, Kalax.0151s0030, Kalax.0152s0004, Kalax.0152s0013, Kalax.0152s0062, Kalax.0153s0008, Kalax.0153s0019, Kalax.0153s0029, Kalax.0153s0045, Kalax.0153s0050, Kalax.0155s0024, Kalax.0155s0050,
Kalax.0155s0055, Kalax.0156s0006, Kalax.0156s0042, Kalax.0156s0075, Kalax.0157s0005, Kalax.0157s0029, Kalax.0158s0029, Kalax.0158s0054, Kalax.0159s0044, Kalax.0160s0032, Kalax.0160s0045, Kalax.0161s0002, Kalax.0163s0014, Kalax.0164s0002, Kalax.0164s0018, Kalax.0164s0050, Kalax.0164s0093, Kalax.0165s0028, Kalax.0165s0033, Kalax.0165s0040, Kalax.0165s0062, Kalax.0166s0011, Kalax.0166s0015, Kalax.0166s0030, Kalax.0166s0031,
Kalax.0166s0074, Kalax.0166s0075, Kalax.0167s0004, Kalax.0167s0029, Kalax.0167s0030, Kalax.0167s0033, Kalax.0167s0041, Kalax.0169s0017, Kalax.0169s0018, Kalax.0170s0035, Kalax.0170s0048, Kalax.0171s0018, Kalax.0171s0036, Kalax.0172s0014, Kalax.0172s0019, Kalax.0172s0033, Kalax.0175s0022, Kalax.0175s0038, Kalax.0176s0015, Kalax.0177s0026, Kalax.0177s0081, Kalax.0178s0068, Kalax.0180s0050, Kalax.0180s0066, Kalax.0181s0025,
Kalax.0182s0035, Kalax.0183s0023, Kalax.0184s0022, Kalax.0185s0055, Kalax.0188s0051, Kalax.0190s0036, Kalax.0190s0062, Kalax.0191s0055, Kalax.0193s0011, Kalax.0193s0028, Kalax.0198s0027, Kalax.0198s0044, Kalax.0199s0010, Kalax.0199s0036, Kalax.0200s0002, Kalax.0200s0031, Kalax.0201s0019, Kalax.0201s0043, Kalax.0202s0033, Kalax.0202s0048, Kalax.0203s0009, Kalax.0203s0018, Kalax.0205s0048, Kalax.0205s0056, Kalax.0209s0009,
Kalax.0210s0023, Kalax.0210s0024, Kalax.0210s0065, Kalax.0211s0020, Kalax.0212s0011, Kalax.0212s0016, Kalax.0213s0024, Kalax.0213s0046, Kalax.0213s0056, Kalax.0215s0020, Kalax.0216s0046, Kalax.0217s0008, Kalax.0217s0072, Kalax.0218s0011, Kalax.0218s0012, Kalax.0219s0006, Kalax.0219s0007, Kalax.0219s0018, Kalax.0220s0014, Kalax.0221s0009, Kalax.0222s0012, Kalax.0222s0024, Kalax.0222s0025, Kalax.0222s0055, Kalax.0223s0016,
Kalax.0224s0008, Kalax.0224s0050, Kalax.0225s0055, Kalax.0226s0007, Kalax.0226s0008, Kalax.0226s0014, Kalax.0226s0037, Kalax.0228s0027, Kalax.0229s0070, Kalax.0230s0021, Kalax.0230s0026, Kalax.0230s0047, Kalax.0230s0048, Kalax.0231s0043, Kalax.0232s0058, Kalax.0233s0023, Kalax.0238s0006, Kalax.0238s0058, Kalax.0239s0050, Kalax.0239s0055, Kalax.0240s0036, Kalax.0241s0013, Kalax.0241s0016, Kalax.0241s0064, Kalax.0242s0008,
Kalax.0244s0009, Kalax.0245s0045, Kalax.0246s0009, Kalax.0246s0025, Kalax.0247s0011, Kalax.0247s0051, Kalax.0248s0034, Kalax.0249s0022, Kalax.0249s0037, Kalax.0251s0015, Kalax.0252s0002, Kalax.0255s0012, Kalax.0256s0046, Kalax.0257s0004, Kalax.0257s0031, Kalax.0258s0005, Kalax.0259s0023, Kalax.0259s0041, Kalax.0261s0005, Kalax.0262s0037, Kalax.0264s0008, Kalax.0264s0015, Kalax.0264s0017, Kalax.0264s0028, Kalax.0266s0036,
Kalax.0267s0011, Kalax.0267s0050, Kalax.0268s0038, Kalax.0268s0040, Kalax.0269s0032, Kalax.0275s0010, Kalax.0275s0029, Kalax.0278s0025, Kalax.0278s0036, Kalax.0280s0036, Kalax.0281s0028, Kalax.0283s0023, Kalax.0283s0033, Kalax.0284s0015, Kalax.0284s0031, Kalax.0284s0051, Kalax.0285s0009, Kalax.0287s0006, Kalax.0287s0007, Kalax.0287s0014, Kalax.0288s0007, Kalax.0288s0031, Kalax.0289s0043, Kalax.0290s0011, Kalax.0290s0039,
Kalax.0291s0007, Kalax.0292s0044, Kalax.0293s0017, Kalax.0293s0018, Kalax.0295s0004, Kalax.0296s0043, Kalax.0297s0021, Kalax.0297s0023, Kalax.0297s0030, Kalax.0298s0003, Kalax.0300s0001, Kalax.0302s0011, Kalax.0303s0002, Kalax.0303s0032, Kalax.0303s0042, Kalax.0304s0003, Kalax.0304s0019, Kalax.0305s0012, Kalax.0307s0007, Kalax.0307s0013, Kalax.0307s0025, Kalax.0308s0009, Kalax.0317s0013, Kalax.0317s0014, Kalax.0317s0016,
Kalax.0320s0005, Kalax.0321s0017, Kalax.0323s0009, Kalax.0323s0026, Kalax.0324s0027, Kalax.0327s0013, Kalax.0327s0014, Kalax.0327s0031, Kalax.0329s0043, Kalax.0329s0048, Kalax.0332s0017, Kalax.0333s0055, Kalax.0334s0009, Kalax.0336s0034, Kalax.0337s0030, Kalax.0340s0022, Kalax.0341s0016, Kalax.0341s0017, Kalax.0344s0018, Kalax.0345s0025, Kalax.0349s0002, Kalax.0349s0042, Kalax.0350s0008, Kalax.0352s0025, Kalax.0352s0029,
Kalax.0352s0036, Kalax.0355s0001, Kalax.0355s0027, Kalax.0357s0005, Kalax.0359s0021, Kalax.0360s0018, Kalax.0361s0004, Kalax.0362s0012, Kalax.0364s0017, Kalax.0366s0029, Kalax.0367s0020, Kalax.0369s0004, Kalax.0371s0030, Kalax.0373s0012, Kalax.0373s0042, Kalax.0375s0006, Kalax.0375s0028, Kalax.0375s0029, Kalax.0377s0035, Kalax.0377s0060, Kalax.0379s0005, Kalax.0382s0009, Kalax.0382s0023, Kalax.0382s0030, Kalax.0384s0022,
Kalax.0385s0033, Kalax.0388s0015, Kalax.0388s0036, Kalax.0388s0037, Kalax.0389s0020, Kalax.0390s0001, Kalax.0394s0016, Kalax.0396s0016, Kalax.0398s0032, Kalax.0399s0004, Kalax.0399s0020, Kalax.0399s0034, Kalax.0402s0035, Kalax.0402s0036, Kalax.0402s0037, Kalax.0403s0017, Kalax.0403s0025, Kalax.0403s0030, Kalax.0406s0012, Kalax.0408s0012, Kalax.0408s0030, Kalax.0411s0011, Kalax.0411s0024, Kalax.0411s0027, Kalax.0413s0007,
Kalax.0413s0015, Kalax.0415s0010, Kalax.0415s0011, Kalax.0416s0026, Kalax.0416s0031, Kalax.0417s0021, Kalax.0417s0039, Kalax.0422s0022, Kalax.0424s0014, Kalax.0425s0003, Kalax.0425s0022, Kalax.0426s0001, Kalax.0428s0008, Kalax.0429s0016, Kalax.0429s0028, Kalax.0429s0029, Kalax.0429s0031, Kalax.0430s0011, Kalax.0431s0019, Kalax.0433s0002, Kalax.0434s0009, Kalax.0434s0038, Kalax.0435s0030, Kalax.0437s0053, Kalax.0438s0027,
Kalax.0441s0042, Kalax.0442s0011, Kalax.0442s0032, Kalax.0442s0035, Kalax.0442s0036, Kalax.0442s0037, Kalax.0442s0038, Kalax.0443s0018, Kalax.0444s0007, Kalax.0448s0010, Kalax.0449s0022, Kalax.0452s0018, Kalax.0453s0026, Kalax.0454s0001, Kalax.0459s0024, Kalax.0460s0004, Kalax.0460s0028, Kalax.0463s0002, Kalax.0463s0009, Kalax.0464s0035, Kalax.0465s0010, Kalax.0467s0021, Kalax.0471s0030, Kalax.0473s0012, Kalax.0476s0039,
Kalax.0477s0008, Kalax.0477s0022, Kalax.0477s0026, Kalax.0478s0002, Kalax.0478s0027, Kalax.0478s0036, Kalax.0481s0002, Kalax.0483s0005, Kalax.0484s0001, Kalax.0484s0004, Kalax.0487s0015, Kalax.0489s0011, Kalax.0490s0022, Kalax.0490s0034, Kalax.0492s0002, Kalax.0493s0056, Kalax.0496s0014, Kalax.0497s0015, Kalax.0498s0001, Kalax.0499s0014, Kalax.0501s0019, Kalax.0503s0033, Kalax.0507s0001, Kalax.0507s0006, Kalax.0508s0003,
Kalax.0508s0004, Kalax.0512s0007, Kalax.0512s0009, Kalax.0512s0010, Kalax.0516s0002, Kalax.0517s0009, Kalax.0517s0014, Kalax.0520s0014, Kalax.0522s0015, Kalax.0526s0013, Kalax.0527s0016, Kalax.0528s0001, Kalax.0529s0003, Kalax.0532s0025, Kalax.0534s0002, Kalax.0536s0009, Kalax.0536s0010, Kalax.0536s0015, Kalax.0538s0010, Kalax.0540s0002, Kalax.0540s0003, Kalax.0540s0013, Kalax.0540s0021, Kalax.0541s0031, Kalax.0541s0040,
Kalax.0544s0022, Kalax.0544s0044, Kalax.0545s0022, Kalax.0548s0002, Kalax.0548s0013, Kalax.0551s0009, Kalax.0552s0014, Kalax.0554s0011, Kalax.0554s0025, Kalax.0555s0006, Kalax.0555s0030, Kalax.0558s0026, Kalax.0561s0013, Kalax.0565s0016, Kalax.0567s0018, Kalax.0567s0027, Kalax.0574s0022, Kalax.0576s0006, Kalax.0585s0024, Kalax.0586s0004, Kalax.0586s0028, Kalax.0586s0029, Kalax.0586s0032, Kalax.0588s0019, Kalax.0596s0028,
Kalax.0598s0010, Kalax.0598s0014, Kalax.0601s0008, Kalax.0602s0010, Kalax.0603s0024, Kalax.0605s0021, Kalax.0606s0006, Kalax.0610s0034, Kalax.0611s0008, Kalax.0617s0010, Kalax.0619s0002, Kalax.0619s0023, Kalax.0623s0010, Kalax.0625s0006, Kalax.0630s0009, Kalax.0636s0010, Kalax.0638s0015, Kalax.0639s0010, Kalax.0644s0023, Kalax.0646s0025, Kalax.0649s0018, Kalax.0649s0019, Kalax.0651s0003, Kalax.0651s0013, Kalax.0658s0018,
Kalax.0660s0002, Kalax.0660s0013, Kalax.0660s0035, Kalax.0661s0014, Kalax.0666s0011, Kalax.0666s0018, Kalax.0667s0003, Kalax.0667s0017, Kalax.0667s0019, Kalax.0669s0010, Kalax.0669s0011, Kalax.0669s0035, Kalax.0670s0028, Kalax.0674s0025, Kalax.0675s0005, Kalax.0678s0008, Kalax.0682s0003, Kalax.0682s0009, Kalax.0683s0017, Kalax.0684s0005, Kalax.0687s0011, Kalax.0688s0008, Kalax.0689s0011, Kalax.0690s0009, Kalax.0693s0008,
Kalax.0697s0008, Kalax.0697s0009, Kalax.0698s0022, Kalax.0703s0019, Kalax.0705s0012, Kalax.0706s0003, Kalax.0706s0015, Kalax.0708s0001, Kalax.0712s0017, Kalax.0716s0011, Kalax.0725s0015, Kalax.0726s0003, Kalax.0729s0011, Kalax.0733s0015, Kalax.0738s0009, Kalax.0739s0021, Kalax.0739s0024, Kalax.0747s0015, Kalax.0748s0009, Kalax.0750s0008, Kalax.0751s0020, Kalax.0752s0012, Kalax.0755s0013, Kalax.0756s0015, Kalax.0762s0006,
Kalax.0767s0015, Kalax.0769s0005, Kalax.0778s0014, Kalax.0780s0007, Kalax.0783s0009, Kalax.0783s0010, Kalax.0786s0002, Kalax.0789s0009, Kalax.0793s0006, Kalax.0793s0007, Kalax.0793s0017, Kalax.0802s0011, Kalax.0803s0004, Kalax.0803s0006, Kalax.0804s0016, Kalax.0806s0003, Kalax.0807s0011, Kalax.0822s0003, Kalax.0823s0012, Kalax.0828s0003, Kalax.0830s0009, Kalax.0833s0006, Kalax.0835s0017, Kalax.0840s0009, Kalax.0842s0005,
Kalax.0845s0011, Kalax.0847s0004, Kalax.0851s0013, Kalax.0854s0014, Kalax.0860s0006, Kalax.0863s0005, Kalax.0863s0010, Kalax.0864s0007, Kalax.0864s0009, Kalax.0865s0005, Kalax.0868s0001, Kalax.0871s0013, Kalax.0872s0020, Kalax.0877s0005, Kalax.0881s0001, Kalax.0888s0007, Kalax.0894s0006, Kalax.0895s0003, Kalax.0895s0009, Kalax.0895s0010, Kalax.0898s0002, Kalax.0898s0006, Kalax.0898s0015, Kalax.0902s0004, Kalax.0905s0003,
Kalax.0906s0010, Kalax.0906s0011, Kalax.0910s0006, Kalax.0911s0007, Kalax.0918s0003, Kalax.0918s0007, Kalax.0934s0008, Kalax.0937s0003, Kalax.0952s0010, Kalax.0952s0012, Kalax.0959s0003, Kalax.0960s0009, Kalax.0967s0005, Kalax.0978s0008, Kalax.0987s0005, Kalax.0991s0008, Kalax.0998s0015, Kalax.0999s0005, Kalax.1001s0005, Kalax.1008s0001, Kalax.1011s0005, Kalax.1019s0011, Kalax.1028s0011, Kalax.1038s0003, Kalax.1040s0002,
Kalax.1042s0003, Kalax.1046s0008, Kalax.1052s0005, Kalax.1054s0001, Kalax.1058s0002, Kalax.1059s0007, Kalax.1061s0003, Kalax.1066s0003, Kalax.1077s0005, Kalax.1082s0008, Kalax.1090s0003, Kalax.1096s0001, Kalax.1096s0010, Kalax.1097s0002, Kalax.1112s0003, Kalax.1113s0007, Kalax.1117s0010, Kalax.1118s0013, Kalax.1129s0011, Kalax.1132s0002, Kalax.1132s0003, Kalax.1132s0007, Kalax.1133s0008, Kalax.1141s0002, Kalax.1143s0012,
Kalax.1148s0003, Kalax.1148s0004, Kalax.1155s0011, Kalax.1156s0007, Kalax.1157s0006, Kalax.1159s0003, Kalax.1168s0010, Kalax.1176s0003, Kalax.1177s0007, Kalax.1178s0002, Kalax.1188s0004, Kalax.1190s0007, Kalax.1195s0003, Kalax.1200s0008, Kalax.1210s0004, Kalax.1229s0006, Kalax.1232s0003, Kalax.1239s0007, Kalax.1250s0002, Kalax.1251s0001, Kalax.1254s0002, Kalax.1254s0003, Kalax.1255s0001, Kalax.1256s0001, Kalax.1268s0002,
Kalax.1271s0004, Kalax.1291s0002, Kalax.1291s0008, Kalax.1295s0005, Kalax.1306s0006, Kalax.1311s0004, Kalax.1322s0001, Kalax.1323s0002, Kalax.1323s0004, Kalax.1325s0009, Kalax.1325s0010, Kalax.1325s0011, Kalax.1325s0012, Kalax.1331s0002, Kalax.1335s0004, Kalax.1338s0001, Kalax.1342s0001, Kalax.1347s0003, Kalax.1352s0004, Kalax.1365s0006, Kalax.1377s0005, Kalax.1389s0003, Kalax.1400s0003, Kalax.1413s0006, Kalax.1425s0004,
Kalax.1442s0002, Kalax.1448s0002, Kalax.1458s0002, Kalax.1466s0003, Kalax.1475s0001, Kalax.1487s0003, Kalax.1510s0001, Kalax.1524s0003, Kalax.1532s0001, Kalax.1597s0002, Kalax.1614s0003, Kalax.1639s0001, Kalax.1681s0002, Kalax.1685s0002, Kalax.1688s0002, Kalax.1698s0002, Kalax.1783s0001, Kalax.1796s0001, Kalax.1884s0002, Kalax.1932s0002, Kalax.2030s0001, Kalax.2237s0001
